Phytohormone action > auxin > conjugation and degradation > SAM dependent carboxyl methyltransferase (IAMT1)
Musa acuminata, MapMan bin assignment (PLAZA 5.0)

Identifier: 11.2.3.3
Parent bin: Phytohormone action > auxin > conjugation and degradation

Genes assigned to this bin (2):
- Ma01_g12730
- Ma01_g12740
